Xylene degradation - Streptomyces stoeckheimensis
KEGG pathway ssto00622
Organism: Streptomyces stoeckheimensis (Prokaryotes > Bacteria > Actinomycetota > Streptomyces)
Derived from the reference map by orthology, which does not show that the pathway is active here.
Only part of this genome's gene assignments is listed here.
Class: Metabolism > Xenobiotics biodegradation and metabolism

Reactions
  p-Tolualdehyde => Toluate. p-Tolualdehyde + NADP+ + H2O <=> Toluate + NADPH + H+ (R05289, EC 1.2.1.28). Catalysed by benzaldehyde dehydrogenase (NAD): ACE1OC_05495.
  2-Methylbenzaldehyde => o-Toluate. 2-Methylbenzaldehyde + NADP+ + H2O <=> o-Toluate + NADPH + H+ (R05663, EC 1.2.1.28). Catalysed by benzaldehyde dehydrogenase (NAD): ACE1OC_05495.
  3-Methylbenzaldehyde => m-Methylbenzoate. 3-Methylbenzaldehyde + NADP+ + H2O <=> m-Methylbenzoate + NADPH + H+ (R05664, EC 1.2.1.28). Catalysed by benzaldehyde dehydrogenase (NAD): ACE1OC_05495.
  2-Hydroxy-2,4-pentadienoate => 4-Hydroxy-2-oxopentanoate. 2-Hydroxy-2,4-pentadienoate + H2O <=> 4-Hydroxy-2-oxopentanoate (R02601, EC 4.2.1.80). Catalysed by 2-keto-4-pentenoate hydratase: ACE1OC_30130.
  4-Hydroxy-2-oxopentanoate => Pyruvate + Acetaldehyde. Acetaldehyde + Pyruvate <=> 4-Hydroxy-2-oxopentanoate (R00750, EC 4.1.3.39). Catalysed by 4-hydroxy 2-oxovalerate aldolase: dmpG (ACE1OC_15565), dmpG (ACE1OC_30140).
